Organism: Nocardioides eburneiflavus. Proteins placed by automatic annotation (unreviewed entries).

Sub-pathway: (S)-malate from fumarate
Step 1 of 1: fumarate hydratase (EC 4.2.1.2). Genes: fumC (EXE59_08960, A0A4Z1C1I3)
  (S)-malate = fumarate + H2O [RHEA:12460]

Sub-pathway: isocitrate from oxaloacetate
Step 1 of 2: citrate synthase (unknown stereospecificity) (EC 2.3.3.16); citrate (Si)-synthase (EC 2.3.3.1). Genes: EXE59_10735 (A0A4Z1CME4)
  oxaloacetate + acetyl-CoA + H2O = citrate + CoA + H(+) [RHEA:16845]
Step 2 of 2: aconitate hydratase (EC 4.2.1.3). Genes: EXE59_17720 (A0A4Z1CPN8)
  citrate = D-threo-isocitrate [RHEA:10336]

Sub-pathway: succinyl-CoA from 2-oxoglutarate (dehydrogenase route)
Step 1 of 1: dihydrolipoyllysine-residue succinyltransferase (EC 2.3.1.61); oxoglutarate dehydrogenase (succinyl-transferring) (EC 1.2.4.2). Genes: EXE59_13460 (A0A4Z1CBB2)
  N(6)-[(R)-dihydrolipoyl]-L-lysyl-[protein] + succinyl-CoA = N(6)-[(R)-S(8)-succinyldihydrolipoyl]-L-lysyl-[protein] + CoA [RHEA:15213]
  N(6)-[(R)-lipoyl]-L-lysyl-[protein] + 2-oxoglutarate + H(+) = N(6)-[(R)-S(8)-succinyldihydrolipoyl]-L-lysyl-[protein] + CO2 [RHEA:12188]

Sub-pathway: succinate from succinyl-CoA (ligase route)
Step 1 of 1: succinate--CoA ligase (ADP-forming) (EC 6.2.1.5); succinate--CoA ligase (GDP-forming) (EC 6.2.1.4). Genes: sucD (EXE59_11295, A0A4Z1BT68), sucC (EXE59_11290, A0A4Z1CKD2)
  succinate + ATP + CoA = succinyl-CoA + ADP + phosphate [RHEA:17661]
  GTP + succinate + CoA = succinyl-CoA + GDP + phosphate [RHEA:22120]

Not placed at a step:
Other members. Genes: EXE59_07265 (A0A4Z1CDF7)

Pathway: tricarboxylic acid cycle (carbohydrate metabolism) in Nocardioides eburneiflavus.
